Adenosylcobalamin biosynthesis in Nitrosopumilus piranensis

Class: Cofactor biosynthesis. Proteins placed by automatic annotation (unreviewed entries).

Sub-pathway: cob(II)yrinate a,c-diamide from sirohydrochlorin (anaerobic route)
Step 6 of 10: cobalt-precorrin-5B (C(1))-methyltransferase (EC 2.1.1.195). Genes: cbiD (NPIRD3C_0139, A0A0C5BT74)
  Co-precorrin-5B + S-adenosyl-L-methionine = Co-precorrin-6A + S-adenosyl-L-homocysteine [RHEA:26285]
Step 8 of 10: cobalt-precorrin-6B (C(15))-methyltransferase [decarboxylating] (EC 2.1.1.196). Genes: cbiT (NPIRD3C_0321, A0A0C5BTQ5)
  Co-precorrin-6B + S-adenosyl-L-methionine = Co-precorrin-7 + S-adenosyl-L-homocysteine + CO2 [RHEA:36067]
Step 10 of 10: cobyrinate a,c-diamide synthase (glutamine-hydrolyzing) (EC 6.3.5.11). Genes: cobB (NPIRD3C_0143, A0A0C5BNU7)
  cob(II)yrinate + 2 L-glutamine + 2 ATP + 2 H2O = cob(II)yrinate a,c diamide + 2 L-glutamate + 2 ADP + 2 phosphate + 2 H(+) [RHEA:26289]

Sub-pathway: adenosylcobalamin from cob(II)yrinate a,c-diamide
Step 7 of 7: adenosylcobinamide-GDP ribazoletransferase (EC 2.7.8.26). Genes: cobS (NPIRD3C_0474, A0A0C5BPQ2)
  alpha-ribazole + adenosylcob(III)inamide-GDP = adenosylcob(III)alamin + GMP + H(+) [RHEA:16049]
  alpha-ribazole 5'-phosphate + adenosylcob(III)inamide-GDP = adenosylcob(III)alamin 5'-phosphate + GMP + H(+) [RHEA:23560]

Not placed at a step:
Other members. Genes: NPIRD3C_0203 (A0A0C5BP09), cobQ (NPIRD3C_0472, A0A0C5BTS0), NPIRD3C_0322 (A0A0C5BX93), cbiC (NPIRD3C_0142, A0A0C5C7Z8), NPIRD3C_0264 (A0A0C5C8C1), cobD (NPIRD3C_0473, A0A0C5C901)
